Murein Recycling in Endozoicomonas montiporae CL 33
Subsystem of EMBL GEMs Endozoicomonas montiporae CL 33, a genome-scale metabolic model of Endozoicomonas montiporae CL 33. It holds 28 reactions and 23 genes.
The model file names no subsystems; reactions are grouped by the subsystem or pathway that their identifiers have in BiGG, VMH, KEGG or MetaCyc, so a group may be only a fragment of its pathway.

- D-Alanyl-D-alanine + H2O => 2 D-Alanine in the cytosol. D-alanine-D-alanine dipeptidase (EC 3.4.13.22), encoded by WP_034874210.1.
- H2O + Two disacharide linked murein units, pentapeptide crosslinked tetrapeptide (A2pm->D-ala) (middle of chain) => Two linked disacharide pentapeptide and tetrapeptide murein units (uncrosslinked, middle of chain) in the periplasm. Murein D,D-endopeptidase (murein5px4p) (periplasm), encoded by WP_034874894.1.
- H2O + Three disacharide linked murein units (tetrapeptide crosslinked tetrapeptide (A2pm->D-ala) & tetrapeptide corsslinked tetrapeptide (A2pm->D-ala)) (middle of chain) => Three disacharide linked murein units (tetrapeptide crosslinked tetrapeptide (A2pm->D-ala), one uncrosslinked tetrapaptide) (middle of chain) in the periplasm. Murein D,D-endopeptidase (murein4px4px4p) (periplasm), encoded by WP_034874894.1.
- Three disacharide linked murein units (tetrapeptide crosslinked tetrapeptide (A2pm->D-ala), one uncrosslinked tetrapaptide) (middle of chain) => N-Acetyl-D-glucosamine(anhydrous)N-Acetylmuramyl-tetrapeptide + Two disacharide linked murein units, tetrapeptide corsslinked tetrapeptide (A2pm->D-ala) (middle of chain) in the periplasm. Murein lytic transglycosylase (murein4px4p4p) (periplasm), encoded by WP_034872428.1 or WP_034873522.1 or WP_034877278.1 or WP_082211689.1 or WP_086936461.1.
- N-Acetyl-D-glucosamine(anhydrous)N-Acetylmuramyl-tetrapeptide + H2O => L-alanine-D-glutamate-meso-2,6-diaminoheptanedioate-D-alanine + N-Acetyl-D-glucosamine(anhydrous)N-Acetylmuramic acid in the periplasm. N-Acetyl-D-glucosamine(anhydrous)N-Acetylmuramyl-tetrapeptide amidase (periplasm), encoded by WP_086936375.1.
- ATP [cytosol] + H2O [cytosol] + L-alanine-D-glutamate-meso-2,6-diaminoheptanedioate-D-alanine [periplasm] => L-alanine-D-glutamate-meso-2,6-diaminoheptanedioate-D-alanine [cytosol] + ADP [cytosol] + H+ [cytosol] + Phosphate [cytosol]. Tetrapeptide (LalaDgluMdapDala) transport via ABC system (periplasm), encoded by WP_034879005.1 and WP_034879006.1 and WP_034879007.1 and WP_034879008.1 and WP_082212325.1.
- L-alanine-D-glutamate-meso-2,6-diaminoheptanedioate-D-alanine + ATP + UDP-N-acetylmuramate => ADP + H+ + Phosphate + UDP-N-acetylmuramoyl-L-alanyl-D-gamma-glutamyl-meso-2,6-diaminopimelate-D-alanine in the cytosol. UDP-N-acetylmuramate:L-alanyl-gamma-D-glutamyl-meso-diaminopimelate-D-alanine ligase, encoded by WP_034875130.1.
- H2O + UDP-N-acetylmuramoyl-L-alanyl-D-gamma-glutamyl-meso-2,6-diaminopimelate-D-alanine => D-Alanine + UDP-N-acetylmuramoyl-L-alanyl-D-gamma-glutamyl-meso-2,6-diaminopimelate in the cytosol. UDP-N-acetylmuramoyl-L-alanyl-D-gamma-glutamyl-meso-2,6-diaminopimelate-D-alanine L,D-carboxypeptidase, no gene assigned.
- N-Acetyl-D-glucosamine(anhydrous)N-Acetylmuramic acid [periplasm] + H+ [periplasm] => N-Acetyl-D-glucosamine(anhydrous)N-Acetylmuramic acid [cytosol] + H+ [cytosol]. GlcNAc-anhMurNAc transport in via proton symport (periplasm), encoded by WP_034875007.1.
- N-Acetyl-D-glucosamine(anhydrous)N-Acetylmuramic acid + H2O => N-Acetyl-D-glucosamine + 1,6-anhydrous-N-Acetylmuramate in the cytosol. N-Acetyl-D-glucosamine(anhydrous)N-Acetylmuramyl beta -1,4-N-acetylglucosaminidase, encoded by WP_034872889.1.
- N-Acetyl-D-glucosamine + ATP => N-Acetyl-D-glucosamine 6-phosphate + ADP + H+ in the cytosol. N-acetylglucosamine kinase (EC 2.7.1.59), encoded by WP_034876430.1.
- 1,6-anhydrous-N-Acetylmuramate + ATP + H2O => N-acetylmuramate 6-phosphate + ADP + H+ in the cytosol. 1,6-anhydrous-N-Acetylmuramate kinase, encoded by WP_034874906.1.
- N-Acetyl-D-glucosamine(anhydrous)N-Acetylmuramyl-tetrapeptide [periplasm] + H+ [periplasm] => N-Acetyl-D-glucosamine(anhydrous)N-Acetylmuramyl-tetrapeptide [cytosol] + H+ [cytosol]. GlcNAc-anhMurNAc tetrapeptide transport in via proton symport (periplasm), encoded by WP_034875007.1.
- N-Acetyl-D-glucosamine(anhydrous)N-Acetylmuramyl-tetrapeptide + H2O => L-alanine-D-glutamate-meso-2,6-diaminoheptanedioate-D-alanine + N-Acetyl-D-glucosamine(anhydrous)N-Acetylmuramic acid in the cytosol. N-Acetyl-D-glucosamine(anhydrous)N-Acetylmuramyl-tetrapeptide amidase, encoded by WP_051790538.1.
- N-Acetyl-D-glucosamine(anhydrous)N-Acetylmuramyl-tetrapeptide + H2O => N-Acetyl-D-glucosamine + 1,6-anhydrous-N-Acetylmuramyl-tetrapeptide in the cytosol. N-Acetyl-D-glucosamine(anhydrous)N-Acetylmuramyl-tetrapeptide beta -1,4-N-acetylglucosaminidase, encoded by WP_034872889.1.
- 1,6-anhydrous-N-Acetylmuramyl-tetrapeptide + H2O => L-alanine-D-glutamate-meso-2,6-diaminoheptanedioate-D-alanine + 1,6-anhydrous-N-Acetylmuramate in the cytosol. Anhydrous-N-Acetylmuramyl-tetrapeptide amidase, encoded by WP_051790538.1.
- H2O + Two disacharide linked murein units, tetrapeptide corsslinked tetrapeptide (A2pm->D-ala) (middle of chain) => Two linked disacharide tetrapeptide murein units (uncrosslinked, middle of chain) in the periplasm. Murein D,D-endopeptidase (murein4px4p) (periplasm), encoded by WP_034874894.1.
- Two linked disacharide tetrapeptide murein units (uncrosslinked, middle of chain) => 2 N-Acetyl-D-glucosamine(anhydrous)N-Acetylmuramyl-tetrapeptide in the periplasm. Murein lytic transglycosylase (murein4p4p) (periplasm), encoded by WP_034872428.1 or WP_034873522.1 or WP_034877278.1 or WP_082211689.1 or WP_086936461.1.
- H2O + Two disacharide linked murein units, pentapeptide corsslinked tripeptide (A2pm->A2pm) (middle of chain) => Two linked disacharide pentapeptide and tripeptide murein units (uncrosslinked, middle of chain) in the periplasm. Murein L,D-endopeptidase (murein5px3p) (periplasm), encoded by WP_034872512.1 or WP_034877622.1 or WP_051789200.1 or WP_051789223.1.
- Two linked disacharide tetrapeptide and tripeptide murein units (uncrosslinked, middle of chain) => N-Acetyl-D-glucosamine(anhydrous)N-Acetylmuramyl-tripeptide + N-Acetyl-D-glucosamine(anhydrous)N-Acetylmuramyl-tetrapeptide in the periplasm. Murein lytic transglycosylase (murein4p3p) (periplasm), encoded by WP_034872428.1 or WP_034873522.1 or WP_034877278.1 or WP_082211689.1 or WP_086936461.1.
- N-Acetyl-D-glucosamine(anhydrous)N-Acetylmuramyl-tripeptide + H2O => L-alanine-D-glutamate-meso-2,6-diaminoheptanedioate + N-Acetyl-D-glucosamine(anhydrous)N-Acetylmuramic acid in the periplasm. N-Acetyl-D-glucosamine(anhydrous)N-Acetylmuramyl-tripeptide amidase (periplasm), encoded by WP_086936375.1.
- ATP [cytosol] + H2O [cytosol] + L-alanine-D-glutamate-meso-2,6-diaminoheptanedioate [periplasm] => L-alanine-D-glutamate-meso-2,6-diaminoheptanedioate [cytosol] + ADP [cytosol] + H+ [cytosol] + Phosphate [cytosol]. Tripeptide (LalaDgluMdap) transport via ABC system (periplasm), encoded by WP_034879005.1 and WP_034879006.1 and WP_034879007.1 and WP_034879008.1 and WP_082212325.1.
- L-alanine-D-glutamate-meso-2,6-diaminoheptanedioate + ATP + UDP-N-acetylmuramate => ADP + H+ + Phosphate + UDP-N-acetylmuramoyl-L-alanyl-D-gamma-glutamyl-meso-2,6-diaminopimelate in the cytosol. UDP-N-acetylmuramate:L-alanyl-gamma-D-glutamyl-meso-diaminopimelate ligase, encoded by WP_034875130.1.
- N-Acetyl-D-glucosamine(anhydrous)N-Acetylmuramyl-tripeptide [periplasm] + H+ [periplasm] => N-Acetyl-D-glucosamine(anhydrous)N-Acetylmuramyl-tripeptide [cytosol] + H+ [cytosol]. GlcNAc-anhMurNAc tripeptide transport in via proton symport (periplasm), encoded by WP_034875007.1.
- N-Acetyl-D-glucosamine(anhydrous)N-Acetylmuramyl-tripeptide + H2O => L-alanine-D-glutamate-meso-2,6-diaminoheptanedioate + N-Acetyl-D-glucosamine(anhydrous)N-Acetylmuramic acid in the cytosol. N-Acetyl-D-glucosamine(anhydrous)N-Acetylmuramyl-tripeptide amidase, encoded by WP_051790538.1.
- N-Acetyl-D-glucosamine(anhydrous)N-Acetylmuramyl-tripeptide + H2O => N-Acetyl-D-glucosamine + 1,6-anhydrous-N-Acetylmuramyl-tripeptide in the cytosol. N-Acetyl-D-glucosamine(anhydrous)N-Acetylmuramyl-tripeptide beta -1,4-N-acetylglucosaminidase, encoded by WP_034872889.1.
- 1,6-anhydrous-N-Acetylmuramyl-tripeptide + H2O => L-alanine-D-glutamate-meso-2,6-diaminoheptanedioate + 1,6-anhydrous-N-Acetylmuramate in the cytosol. Anhydrous-N-Acetylmuramyl-tripeptide amidase, encoded by WP_051790538.1.
- Two linked disacharide tripeptide murein units (uncrosslinked, middle of chain) => 2 N-Acetyl-D-glucosamine(anhydrous)N-Acetylmuramyl-tripeptide in the periplasm. Murein lytic transglycosylase (murein3p3p) (periplasm), encoded by WP_034872428.1 or WP_034873522.1 or WP_034877278.1 or WP_082211689.1 or WP_086936461.1.